Endocytosis - Aptenodytes forsteri (emperor penguin)
KEGG pathway afor04144
Organism: Aptenodytes forsteri (emperor penguin) (Eukaryotes > Animals > Birds > other Neoaves)
Derived from the reference map by orthology, which does not show that the pathway is active here.
Only part of this genome's gene assignments is listed here.
Class: Cellular Processes > Transport and catabolism

Endocytosis is a mechanism for cells to remove ligands, nutrients, and plasma membrane (PM) proteins, and lipids from the cell surface, bringing them into the cell interior. Transmembrane proteins entering through clathrin-dependent endocytosis (CDE) have sequences in their cytoplasmic domains that bind to the APs (adaptor-related protein complexes) and enable their rapid removal from the PM. In addition to APs and clathrin, there are numerous accessory proteins including dynamin. Depending on the various proteins that enter the endosome membrane, these cargoes are sorted to distinct destinations. Some cargoes, such as nutrient receptors, are recycled back to the PM. Ubiquitylated membrane proteins, such as activated growth-factor receptors, are sorted into intraluminal vesicles and eventually end up in the lysosome lumen via multivesicular endosomes (MVEs). There are distinct mechanisms of clathrin-independent endocytosis (CIE) depending upon the cargo and the cell type.

## Interactions and regulation (reference wiring, genes placed by orthology)
TGFBR1/TGFBR2/103908596 [TGFBR2] phosphorylates SMAD2/SMAD3.
The complex of SH3KBP1 + SH3GL2 group (SH3GL2, SH3GL3, SH3GL1, SH3GLB1, SH3GLB2) + CBL/CBLB binds EGFR group (EGFR, PDGFRA, FGFR2, FGFR3, FGFR4, IGF1R).
The complex of EPN3/EPN2 + EPS15L1/EPS15 binds EGFR group.
The complex of CLTB group (CLTB, CLTC, CLTCL1, 103896166 [CLTA]) + AP2A2/AP2B1/AP2M1 binds EHD2.
CBL group (CBL, CBLB, NEDD4, NEDD4L, MDM2, TRAF6, RNF41, ITCH, SMURF1, SMURF2, WWP1) ubiquitinates EGFR group.
GRK7 group (GRK7, GRK3, GRK5, 103906022 [ADRBK], 103899707 [GRK4_5_6]) phosphorylates CXCR4 group (CXCR4, 103893183 [CCR5], 103899755 [CCR5], 103899766 [CCR5], 103895449 [CXCR2]).
RHOA binds IL2RB/IL2RG/103908101 [IL2RA].
SRC phosphorylates CAV1/CAV2/CAV3.
RAB11FIP2/RAB11FIP1/RAB11FIP5 binds RAB11A/RAB11B/103902355 [RAB11A].
EHD3 binds RBSN.
RBSN binds RAB4A.
RAB4A binds RUFY1/RUFY2.
VPS45 binds RBSN.
CHMP5 binds VPS4B.
VPS4B binds VTA1.
CHMP1A/CHMP1B binds the complex of VPS4B + VTA1 and CHMP2A/CHMP2B.
HGS binds STAM2/STAM.
MVB12B binds PDCD6IP.

## Genes
PIP5K1C (103897113): phosphatidylinositol 4-phosphate 5-kinase type-1 gamma [K00889; EC 2.7.1.68]
PIP5K1A (103900506): phosphatidylinositol 4-phosphate 5-kinase type-1 alpha isoform X3 [K00889; EC 2.7.1.68]
PIP5K1B (103903964): phosphatidylinositol 4-phosphate 5-kinase type-1 beta [K00889; EC 2.7.1.68]
GRK7 (103905122): rhodopsin kinase [K00909; EC 2.7.11.14]
GRK3 (103901875): beta-adrenergic receptor kinase 2 [K00910; EC 2.7.11.15]
103906022: beta-adrenergic receptor kinase 1 [K00910; EC 2.7.11.15]
PLD1 (103899991): phospholipase D1 [K01115; EC 3.1.4.4]
DNM3 (103894018): LOW QUALITY PROTEIN: dynamin-3 [K01528; EC 3.6.5.5]
DNM1 (103905358): LOW QUALITY PROTEIN: dynamin-1 [K01528; EC 3.6.5.5]
HRAS (103896209): GTPase HRas [K02833]
TRAF6 (103901553): TNF receptor-associated factor 6 [K03175; EC 2.3.2.27]
HSPA8 (103900586): heat shock cognate 71 kDa protein [K03283]
103893183: C-C chemokine receptor type 5 [K04180]
103899755: C-C chemokine receptor type 2 [K04180]
103899766: C-C chemokine receptor type 5 [K04180]
CXCR4 (103899500): C-X-C chemokine receptor type 4 [K04189]
PARD3 (103898418): partitioning defective protein 3 [K04237]
EGFR (103895453): epidermal growth factor receptor isoform X1 [K04361; EC 2.7.10.1]
PDGFRA (103897403): platelet-derived growth factor receptor alpha [K04363; EC 2.7.10.1]
TGFBR2 (103906690): TGF-beta receptor type-2 [K04388; EC 2.7.11.30]
103908596: TGF-beta receptor type-2-like [K04388; EC 2.7.11.30]
CDC42 (103906913): cell division control protein 42 homolog isoform X1 [K04393]
SMAD2 (103898213): mothers against decapentaplegic homolog 2 isoform X1 [K04500]
RHOA (103903303): transforming protein RhoA [K04513]
103896166: clathrin light chain A [K04644]
CLTB (103904529): clathrin light chain B [K04645]
CLTC (103898025): clathrin heavy chain 1 isoform X2 [K04646]
CLTCL1 (103900239): clathrin heavy chain 2 isoform X3 [K04646]
TGFBR1 (103907675): TGF-beta receptor type-1 [K04674; EC 2.7.11.30]
SMURF1 (103905003): E3 ubiquitin-protein ligase SMURF1 [K04678; EC 2.3.2.26]
SMURF2 (103905898): E3 ubiquitin-protein ligase SMURF2 [K04678; EC 2.3.2.26]
ZFYVE16 (103900346): MAD, mothers against decapentaplegic interacting protein [K04679]
ZFYVE9 (103905625): MAD, mothers against decapentaplegic interacting protein [K04679]
STAM2 (103893861): signal transducing adapter molecule 2 isoform X1 [K04705]
STAM (103895986): signal transducing adapter molecule 1 [K04705]
CBL (103906116): E3 ubiquitin-protein ligase CBL [K04707; EC 2.3.2.27]
103895449: C-X-C chemokine receptor type 2-like [K05050]
103908101: LOW QUALITY PROTEIN: interleukin-2 receptor subunit alpha [K05068]
IL2RB (103907726): interleukin-2 receptor subunit beta [K05069]
IL2RG (103905836): cytokine receptor common subunit gamma isoform X2 [K05070]
IGF1R (103900344): insulin-like growth factor 1 receptor [K05087; EC 2.7.10.1]
FGFR2 (103897769): LOW QUALITY PROTEIN: fibroblast growth factor receptor 2 [K05093; EC 2.7.10.1]
FGFR3 (103904083): fibroblast growth factor receptor 3 [K05094; EC 2.7.10.1]
FGFR4 (103904333): LOW QUALITY PROTEIN: fibroblast growth factor receptor 4 [K05095; EC 2.7.10.1]
ITCH (103902895): E3 ubiquitin-protein ligase Itchy homolog isoform X1 [K05632; EC 2.3.2.26]
WWP1 (103896236): NEDD4-like E3 ubiquitin-protein ligase WWP1 isoform X1 [K05633; EC 2.3.2.26]
SRC (103895827): LOW QUALITY PROTEIN: proto-oncogene tyrosine-protein kinase Src [K05704; EC 2.7.10.2]
GIT1 (103898110): LOW QUALITY PROTEIN: ARF GTPase-activating protein GIT1 [K05737]
ARPC5 (103896071): actin-related protein 2/3 complex subunit 5 isoform X2 [K05754]
ARPC5L (103900047): actin-related protein 2/3 complex subunit 5-like protein [K05754]
ARPC3 (103902800): actin-related protein 2/3 complex subunit 3 [K05756]
ARPC1A (103904888): actin-related protein 2/3 complex subunit 1A [K05757]
ARPC1B (103904890): actin-related protein 2/3 complex subunit 1B [K05757]
ARPC2 (103895448): actin-related protein 2/3 complex subunit 2 [K05758]
PRKCI (103899982): atypical protein kinase C iota type [K06069; EC 2.7.11.13]
PARD6B (103894666): partitioning defective 6 homolog beta [K06093]
103896781: partitioning defective 6 homolog gamma [K06093]
PARD6A (103908432): partitioning defective 6 homolog alpha [K06093]
CAV1 (103905268): caveolin-1 [K06278]
TFRC (103901468): transferrin receptor protein 1 [K06503]
IGF2R (103907843): cation-independent mannose-6-phosphate receptor [K06564]
MDM2 (103893925): E3 ubiquitin-protein ligase Mdm2 isoform X1 [K06643; EC 2.3.2.27]
RAB35 (103905791): ras-related protein Rab-35 [K07876]
RAB4A (103901018): ras-related protein Rab-4A [K07879]
RAB5A (103906647): ras-related protein Rab-5A [K07887]
RAB5B (103899546): LOW QUALITY PROTEIN: ras-related protein Rab-5B [K07888]
RAB5C (103901801): ras-related protein Rab-5C isoform X1 [K07889]
RAB22A (103895195): ras-related protein Rab-22A [K07891]
RAB31 (103903009): ras-related protein Rab-31 [K07891]
RAB7A (103903276): ras-related protein Rab-7a isoform X1 [K07897; EC 3.6.5.2]
RAB8A (103902949): ras-related protein Rab-8A [K07901]
RAB10 (103895539): ras-related protein Rab-10 [K07903]
103904242: ras-related protein Rab-8B [K07903]
RAB11A (103899920): ras-related protein Rab-11A [K07904]
103902355: ras-related protein Rab-11A [K07904]
RAB11B (103897099): ras-related protein Rab-11B [K07905]
ARF1 (103896172): ADP-ribosylation factor 1 [K07937]
ARF3 (103903424): ADP-ribosylation factor 3 [K07938]
ARF4 (103903286): ADP-ribosylation factor 4 [K07939]
103893353: ADP-ribosylation factor 5 [K07940]
103902399: ADP-ribosylation factor 6 [K07941]
ARF6 (103907641): LOW QUALITY PROTEIN: ADP-ribosylation factor 6 [K07941]
GRK5 (103897764): G protein-coupled receptor kinase 5 [K08291; EC 2.7.11.16]
103899707: G protein-coupled receptor kinase 5-like [K08291; EC 2.7.11.16]
DNAJC6 (103898449): putative tyrosine-protein phosphatase auxilin [K09526]
PML (103898606): E3 SUMO-protein ligase PML [K10054; EC 2.3.2.-]
CAPZA1 (103893669): F-actin-capping protein subunit alpha-1 [K10364]
CAPZA3 (103898732): F-actin-capping protein subunit alpha-3 [K10364]
CAPZA2 (103905226): F-actin-capping protein subunit alpha-2 [K10364]
CAPZB (103907541): F-actin-capping protein subunit beta [K10365]
103893879: kinesin heavy chain [K10396; EC 5.6.1.3]
KIF5B (103895593): kinesin-1 heavy chain [K10396; EC 5.6.1.3]
103901917: kinesin heavy chain-like [K10396; EC 5.6.1.3]
NEDD4 (103893523): E3 ubiquitin-protein ligase NEDD4 [K10591; EC 2.3.2.26]
SH3GL2 (103894826): endophilin-A1 [K11247]
SH3GL3 (103896649): endophilin-A3 isoform X1 [K11247]
SH3GL1 (103902939): endophilin-A2 isoform X1 [K11247]
SH3GLB1 (103894563): endophilin-B1 isoform X2 [K11248]
AP2A2 (103896229): AP-2 complex subunit alpha-2 [K11824]
AP2B1 (103905307): AP-2 complex subunit beta isoform X2 [K11825]
AP2M1 (103901501): AP-2 complex subunit mu isoform X2 [K11826]
USP8 (103896634): ubiquitin carboxyl-terminal hydrolase 8 isoform X1 [K11839; EC 3.4.19.12]
STAMBP (103894418): STAM-binding protein [K11866; EC 3.4.19.12]
RNF41 (103899548): E3 ubiquitin-protein ligase NRDP1 isoform X1 [K11981; EC 2.3.2.27]
HGS (103899056): hepatocyte growth factor-regulated tyrosine kinase substrate [K12182]
VPS37C (103895192): vacuolar protein sorting-associated protein 37C [K12185]
VPS37A (103897390): vacuolar protein sorting-associated protein 37A [K12185]
VPS37B (103902804): vacuolar protein sorting-associated protein 37B isoform X1 [K12185]
VPS37D (109279383): vacuolar protein sorting-associated protein 37D [K12185]
MVB12B (103899599): multivesicular body subunit 12B isoform X2 [K12186]
SNF8 (103905945): vacuolar-sorting protein SNF8 isoform X1 [K12188]
VPS25 (103901907): vacuolar protein-sorting-associated protein 25 [K12189]
VPS36 (103907984): vacuolar protein-sorting-associated protein 36 [K12190]
CHMP2A (103904108): charged multivesicular body protein 2a [K12191]
CHMP2B (103895009): charged multivesicular body protein 2b [K12192]
CHMP3 (103907262): charged multivesicular body protein 3 [K12193]
CHMP6 (103896910): charged multivesicular body protein 6 [K12195]
VPS4B (103898874): vacuolar protein sorting-associated protein 4B [K12196]
CHMP1A (103893846): charged multivesicular body protein 1a [K12197]
CHMP1B (103906239): charged multivesicular body protein 1b [K12197]
CHMP5 (103899690): charged multivesicular body protein 5 [K12198]
VTA1 (103900718): vacuolar protein sorting-associated protein VTA1 homolog isoform X1 [K12199]
PDCD6IP (103893342): programmed cell death 6-interacting protein [K12200]
EHD2 (103906311): EH domain-containing protein 2 [K12469]
SH3KBP1 (103896958): SH3 domain-containing kinase-binding protein 1 [K12470]
EPN3 (103899275): epsin-3 [K12471]
EPN2 (103904918): epsin-2 isoform X1 [K12471]
EPS15L1 (103902925): epidermal growth factor receptor substrate 15-like 1 [K12472]
EPS15 (103905620): epidermal growth factor receptor substrate 15 [K12472]
LDLRAP1 (103896372): low density lipoprotein receptor adapter protein 1 [K12474]
103901418: low density lipoprotein receptor adapter protein 1 isoform X1 [K12474]
DAB2 (103903864): disabled homolog 2 [K12475]
EHD3 (103904177): EH domain-containing protein 3 isoform X1 [K12476]
EHD4 (103897562): EH domain-containing protein 4 [K12477]
EEA1 (103903311): early endosome antigen 1 [K12478]
VPS45 (103893443): vacuolar protein sorting-associated protein 45 [K12479]
RABEP1 (103896550): rab GTPase-binding effector protein 1 [K12480]
RBSN (103902767): rabenosyn-5 [K12481]
RUFY1 (103904402): RUN and FYVE domain-containing protein 1 [K12482]
RUFY2 (103908200): RUN and FYVE domain-containing protein 2 [K12482]
RAB11FIP2 (103897760): rab11 family-interacting protein 2 [K12484]
RAB11FIP1 (103899240): rab11 family-interacting protein 1 [K12484]
RAB11FIP5 (103908357): rab11 family-interacting protein 5 [K12484]
RAB11FIP3 (103897385): LOW QUALITY PROTEIN: rab11 family-interacting protein 3 [K12485]
RAB11FIP4 (103905884): rab11 family-interacting protein 4 [K12485]
SMAP1 (103896037): stromal membrane-associated protein 1 [K12486]
SMAP2 (103903542): stromal membrane-associated protein 2 [K12486]
GIT2 (103902829): ARF GTPase-activating protein GIT2 [K12487]
ASAP1 (103894180): arf-GAP with SH3 domain, ANK repeat and PH domain-containing protein 1 [K12488]
ASAP2 (103895888): arf-GAP with SH3 domain, ANK repeat and PH domain-containing protein 2 [K12488]
ASAP3 (103896400): arf-GAP with SH3 domain, ANK repeat and PH domain-containing protein 3 [K12488]
103902220: arf-GAP with SH3 domain, ANK repeat and PH domain-containing protein 2-like [K12488]
ACAP3 (103894733): arf-GAP with coiled-coil, ANK repeat and PH domain-containing protein 3 [K12489]
ACAP2 (103901446): arf-GAP with coiled-coil, ANK repeat and PH domain-containing protein 2 [K12489]
ARAP3 (103898949): arf-GAP with Rho-GAP domain, ANK repeat and PH domain-containing protein 3 isoform X1 [K12490]
AGAP3 (103897138): arf-GAP with GTPase, ANK repeat and PH domain-containing protein 3 [K12491]
AGAP1 (103903829): arf-GAP with GTPase, ANK repeat and PH domain-containing protein 1 isoform X1 [K12491]
ARFGAP1 (103894496): ADP-ribosylation factor GTPase-activating protein 1 isoform X1 [K12492]
ARFGAP2 (103897478): LOW QUALITY PROTEIN: ADP-ribosylation factor GTPase-activating protein 2 [K12493]
ARFGAP3 (103898709): ADP-ribosylation factor GTPase-activating protein 3 [K12493]
PSD (103897817): PH and SEC7 domain-containing protein 1 [K12494]
PSD2 (103899570): PH and SEC7 domain-containing protein 2 [K12494]
PSD3 (103904726): PH and SEC7 domain-containing protein 3 [K12494]
IQSEC1 (103902259): IQ motif and SEC7 domain-containing protein 1 [K12495]
IQSEC3 (103906419): IQ motif and SEC7 domain-containing protein 3 [K12495]
AMPH (103894178): amphiphysin isoform X1 [K12562]
BIN1 (103895457): myc box-dependent-interacting protein 1 isoform X1 [K12562]
CAV2 (103905269): caveolin-2 [K12958]
CAV3 (103902602): caveolin-3 [K12959]
NEDD4L (103895204): E3 ubiquitin-protein ligase NEDD4-like isoform X1 [K13305; EC 2.3.2.26]
103901166: folate receptor gamma [K13649]
103905593: riboflavin-binding protein [K13649]
CHMP7 (103893811): charged multivesicular body protein 7 [K15053]
ACTR2 (103908584): actin-related protein 2 isoform X1 [K17260]
103903020: LOW QUALITY PROTEIN: arf-GAP with GTPase, ANK repeat and PH domain-containing protein 2 [K17848]
SNX1 (103896483): sorting nexin-1 [K17917]
SNX2 (103903026): sorting nexin-2 [K17917]
SNX3 (103898787): sorting nexin-3 [K17918]
SNX12 (103905869): LOW QUALITY PROTEIN: sorting nexin-12 [K17918]
SNX4 (103908597): sorting nexin-4 [K17919]
SNX5 (103900768): sorting nexin-5 [K17920]
SNX6 (103908084): sorting nexin-6 [K17920]
ARAP1 (103896976): LOW QUALITY PROTEIN: arf-GAP with Rho-GAP domain, ANK repeat and PH domain-containing protein 1 [K18439]
ARAP2 (103895557): arf-GAP with Rho-GAP domain, ANK repeat and PH domain-containing protein 2 [K18440]
CYTH1 (103896886): cytohesin-1 [K18441]
CYTH3 (103904971): cytohesin-3 [K18441]
CYTH4 (103907730): cytohesin-4 isoform X1 [K18441]
ARFGEF1 (103896847): brefeldin A-inhibited guanine nucleotide-exchange protein 1 [K18442]
ARFGEF2 (103901711): brefeldin A-inhibited guanine nucleotide-exchange protein 2 [K18442]
GBF1 (103897615): Golgi-specific brefeldin A-resistance guanine nucleotide exchange factor 1 isoform X1 [K18443]
WASHC1 (103906420): WAS protein family homolog 1 isoform X2 [K18461]
WASHC2C (103897628): WASH complex subunit FAM21C isoform X1 [K18462]
WASHC3 (103906500): WASH complex subunit CCDC53 [K18463]
WASHC5 (103897249): WASH complex subunit strumpellin [K18464]
WASHC4 (103906475): WASH complex subunit SWIP [K18465]
VPS26B (103900595): vacuolar protein sorting-associated protein 26B [K18466]
VPS26A (103908237): vacuolar protein sorting-associated protein 26A [K18466]
103899526: vacuolar protein sorting-associated protein 29 [K18467]
VPS29 (103902854): LOW QUALITY PROTEIN: vacuolar protein sorting-associated protein 29 [K18467]
VPS35 (103896798): vacuolar protein sorting-associated protein 35 [K18468]
ACTR3B (103905990): actin-related protein 3B [K18584]
ACTR3 (103908601): actin-related protein 3 [K18584]
PRKCZ (103894709): atypical protein kinase C zeta type [K18952; EC 2.7.11.13]
SPART (103907992): spartin [K19366]
SPG21 (103899864): maspardin [K19367]
ZFYVE27 (103897867): protrudin [K19368]
WIPF2 (103893364): WAS/WASL-interacting protein family member 2 [K19475]
WIPF3 (103906675): LOW QUALITY PROTEIN: WAS/WASL-interacting protein family member 3 [K19475]
WIPF1 (109279432): WAS/WASL-interacting protein family member 1 [K19475]
IST1 (103907285): vacuolar protein sorting-associated protein IST1 [K19476]
SH3GLB2 (103905367): endophilin-B2 [K21269]
CBLB (103893620): E3 ubiquitin-protein ligase CBL-B [K22517; EC 2.3.2.27]
103900442: dynamin-2 [K23484; EC 3.6.5.5]
SMAD3 (103899850): mothers against decapentaplegic homolog 3 [K23605]
WASL (103905205): neural Wiskott-Aldrich syndrome protein [K23612]
